Photosynthesis > photophosphorylation > photosystem II > LHC-II complex > component LHCq
Arabidopsis thaliana, MapMan bin assignment (PLAZA 5.0)

Identifier: 1.1.1.1.5
Parent bin: Photosynthesis > photophosphorylation > photosystem II > LHC-II complex

Genes assigned to this bin (1):
- AT1G76570 (Chlorophyll A-B binding family protein)
